Galactose metabolism in Leptospira sp. mild_001
Subsystem of 2838238.5 (emmamglass/PATHGENN), a genome-scale metabolic model of Leptospira sp. mild_001. It holds 16 reactions and 12 genes.
The model file names no subsystems; reactions are grouped by the subsystem or pathway that their identifiers have in BiGG, VMH, KEGG or MetaCyc, so a group may be only a fragment of its pathway.
Identifiers like lil:LA_3948 are KEGG genes, often of other species, which seem to stand in for this genome's matching genes.

reaction | equation | compartment | EC | gene rule | PMID
4-epimerase | UDP-glucose ⇌ UDP-galactose | cytosol | 5.1.3.2 | lil:LA_3948 or lis:LIL_12325 or lil:LA_4261 or fcr:HYN56_01755 | -
Manninotriose Galactohydrolase | Manninotriose + H2O ⇌ Galactose + Melibiose | cytosol | 3.2.1.22 | lis:LIL_12491 | -
Galactosylglycerol Galactohydrolase | Galactosylglycerol + H2O ⇌ Glycerol + Galactose | cytosol | 3.2.1.22 | lis:LIL_12491 | -
Melibiitol Galactohydrolase | Melibiitol + H2O ⇌ Sorbitol + Galactose | cytosol | 3.2.1.22 | lis:LIL_12491 | -
Epimelibiose Galactohydrolase | Epimelibiose + H2O ⇌ D-Mannose + Galactose | cytosol | 3.2.1.22 | lis:LIL_12491 | -
3-O-Alpha-D-Galactosyl-1D-Myo-Inositol Galactohydrolase | Galactinol + H2O ⇌ L-Inositol + Galactose | cytosol | 3.2.1.22 | lis:LIL_12491 | -
Galactose Oxidase | H2O + O2 + Galactose → D-Galactonate + H2O2 + H+ | cytosol | 1.1.3.9 | kphy:AOZ06_22185 or age:AA314_04964 | -
ATP:D-galactose 1-phosphotransferase | ATP + Galactose ⇌ D-Galactose 1-phosphate + ADP + H+ | cytosol | 2.7.1.6 | lil:LA_3885 | -
Melibiose Galactohydrolase | Melibiose + H2O ⇌ alpha-D-Galactose + ALPHA-D-GLUCOSE | cytosol | 3.2.1.22 | lis:LIL_12491 | -
R06070 | Melitose + H2O ⇌ Sucrose + alpha-D-Galactose | cytosol | 3.2.1.-, 3.2.1.22 | lis:LIL_12491 | -
Sucrose Alpha-Glucohydrolase | H2O + Sucrose ⇌ D-Fructose + ALPHA-D-GLUCOSE | cytosol | 3.2.1.10, 3.2.1.20, 3.2.1.26 | lil:LA_1466 or acm:AciX9_0202 or dco:SAMEA4475696_1400 | -
R03634 | Stachyose + H2O ⇌ Melitose + alpha-D-Galactose | cytosol | 3.2.1.22 | lis:LIL_12491 | -
CTP:D-Tagatose 6-phosphate 1-phosphotransferase | D-Tagatose 6-phosphate + CTP ⇌ D-Tagatose 1,6-biphosphate + H+ + CDP | cytosol | 2.7.1.11 | lil:LB_111 | -
ITP:D-Tagatose 6-phosphate 1-phosphotransferase | ITP + D-Tagatose 6-phosphate ⇌ H+ + IDP + D-Tagatose 1,6-biphosphate | cytosol | 2.7.1.11 | lil:LB_111 | -
UTP:D-Tagatose 6-phosphate 1-phosphotransferase | UTP + D-Tagatose 6-phosphate ⇌ UDP + H+ + D-Tagatose 1,6-biphosphate | cytosol | 2.7.1.11 | lil:LB_111 | -
ATP:D-tagatose-6-phosphate 1-phosphotransferase | ATP + D-Tagatose 6-phosphate ⇌ ADP + H+ + D-Tagatose 1,6-biphosphate | cytosol | 2.7.1.11, 2.7.1.144, 2.7.1.56 | lil:LB_111 | -

Genes: lil:LA_3948, lis:LIL_12325, lil:LA_4261, fcr:HYN56_01755, lis:LIL_12491, lil:LA_1466, acm:AciX9_0202, dco:SAMEA4475696_1400, kphy:AOZ06_22185, age:AA314_04964, lil:LB_111, lil:LA_3885